Organism: Triticum aestivum
Source: MapMan bin assignment (PLAZA 5.0)

Genes assigned to this bin (3):
- LOC123045468 (ubiquitin carboxyl-terminal hydrolase 27)
- LOC123189213 (ubiquitin carboxyl-terminal hydrolase 27)
- LOC123053313 (ubiquitin carboxyl-terminal hydrolase 27)

MapMan bin: Protein homeostasis > ubiquitin-proteasome system > ubiquitin-fold protein deconjugation > ubiquitin deconjugation > UBP deubiquitinase activities > deubiquitinase (UBP27)
Identifier: 19.2.3.1.1.12
Parent bin: Protein homeostasis > ubiquitin-proteasome system > ubiquitin-fold protein deconjugation > ubiquitin deconjugation > UBP deubiquitinase activities
